# Chromatin organisation > histone modifications > histone deacetylation > HD2 histone deacetylase

Organism: Arabidopsis thaliana
Source: MapMan bin assignment (Mercator4 X4, Ensembl Plants 39)

Genes assigned to this bin (4):
HD2B, HD2C, HDA3, HDT4

Identifier: 12.3.2.2
Parent bin: Chromatin organisation > histone modifications > histone deacetylation
